LPS lipid A biosynthesis in Campylobacter massiliensis

Class: Bacterial outer membrane biogenesis. Proteins placed by automatic annotation (unreviewed entries).

Member: glucosamine-1-phosphate N-acetyltransferase (EC 2.3.1.157); UDP-N-acetylglucosamine diphosphorylase (EC 2.7.7.23). Genes: glmU (H7R39_08220, A0A842JBA2)
  alpha-D-glucosamine 1-phosphate + acetyl-CoA = N-acetyl-alpha-D-glucosamine 1-phosphate + CoA + H(+) [RHEA:13725]
  N-acetyl-alpha-D-glucosamine 1-phosphate + UTP + H(+) = UDP-N-acetyl-alpha-D-glucosamine + diphosphate [RHEA:13509]
Member: UDP-3-O-(3-hydroxymyristoyl)glucosamine N-acyltransferase (EC 2.3.1.191). Genes: lpxD (H7R39_08485, A0A842J740)
  a UDP-3-O-[(3R)-3-hydroxyacyl]-alpha-D-glucosamine + a (3R)-hydroxyacyl-[ACP] = a UDP-2-N,3-O-bis[(3R)-3-hydroxyacyl]-alpha-D-glucosamine + holo-[ACP] + H(+) [RHEA:53836]
